# Vitamin B6 metabolism - Prevotella multiformis
KEGG pathway pmuf00750
Organism: Prevotella multiformis (Prokaryotes > Bacteria > Bacteroidota > Prevotella)
Derived from the reference map by orthology, which does not show that the pathway is active here.
Only part of this genome's gene assignments is listed here.
Class: Metabolism > Metabolism of cofactors and vitamins

[Reactions]
2-Oxo-3-hydroxy-4-phosphobutanoate <=> O-Phospho-4-hydroxy-L-threonine. O-Phospho-4-hydroxy-L-threonine + 2-Oxoglutarate <=> 2-Oxo-3-hydroxy-4-phosphobutanoate + L-Glutamate (R05085, EC 2.6.1.52). Catalysed by phosphoserine aminotransferase: serC (J4864_07050).
O-Phospho-4-hydroxy-L-threonine => 2-Amino-3-oxo-4-phosphonooxybutyrate. O-Phospho-4-hydroxy-L-threonine + NAD+ <=> 2-Amino-3-oxo-4-phosphonooxybutyrate + NADH + H+ (R05681, EC 1.1.1.262). Catalysed by 4-hydroxythreonine-4-phosphate dehydrogenase: J4864_01150.
2-Amino-3-oxo-4-phosphonooxybutyrate => 3-Amino-2-oxopropyl phosphate. 2-Amino-3-oxo-4-phosphonooxybutyrate <=> 3-Amino-2-oxopropyl phosphate + CO2 (R07406, EC 1.1.1.262). Catalysed by 4-hydroxythreonine-4-phosphate dehydrogenase: J4864_01150.
D-Ribose 5-phosphate + D-Glyceraldehyde 3-phosphate + L-Glutamine => Pyridoxal phosphate. D-Ribose 5-phosphate + D-Glyceraldehyde 3-phosphate + L-Glutamine <=> Pyridoxal phosphate + L-Glutamate + 3 H2O + Orthophosphate (R10089, EC 4.3.3.6). Catalysed by pyridoxal 5'-phosphate synthase pdxS subunit: pdxS (J4864_05825); pyridoxal 5'-phosphate synthase pdxT subunit: pdxT (J4864_05830).
Pyridoxal => Pyridoxal phosphate. ATP + Pyridoxal <=> ADP + Pyridoxal phosphate (R00174, EC 2.7.1.35). Catalysed by pyridoxine kinase: J4864_06060.
Pyridoxine => Pyridoxine phosphate. ATP + Pyridoxine <=> ADP + Pyridoxine phosphate (R01909, EC 2.7.1.35). Catalysed by pyridoxine kinase: J4864_06060.
Pyridoxamine => Pyridoxamine phosphate. ATP + Pyridoxamine <=> ADP + Pyridoxamine phosphate (R02493, EC 2.7.1.35). Catalysed by pyridoxine kinase: J4864_06060.

[Modules complete in this genome]
Pyridoxal phosphate biosynthesis, R5P + glyceraldehyde-3P + glutamine => pyridoxal-P (M00916)
